One subsystem of AGORA2 Bacillus velezensis L H15, a genome-scale metabolic model of Bacillus velezensis L H15, version 2.01: 6 reactions and 5 genes.

1. Oxaloacetate Decarboxylase, EC 1.1.1.38, 1.1.1.40, 4.1.1.-, 4.1.1.3
   H+ + Oxaloacetate => CO2 + Pyruvate  (cytosol)
   Genes: Bacillus_velezensis_L_H15__.RAST.CDS.2261
   KEGG R00219; MetaNetX MNXR102097

2. Propanoate:CoA ligase (AMP-forming) irreversible
   ATP + H+ + Propionate => Propinol adenylate + Diphosphate  (cytosol)
   Genes: Bacillus_velezensis_L_H15__.RAST.CDS.2793

3. Propinol Adenylate:Coa Ligase (AMP-Forming) Ec:6.2.1.17 Ec:6.2.1.1
   Propinol adenylate + CoA <=> AMP + H+ + Propanoyl-CoA  (cytosol)
   Genes: Bacillus_velezensis_L_H15__.RAST.CDS.2793
   MetaNetX MNXR5630

4. ATP:(R)-Glycerate 3-Phosphotransferase Ec:2.7.1.31
   ATP + D-glycerate => 3-Phospho-D-glycerate + ADP + H+  (cytosol)
   Genes: Bacillus_velezensis_L_H15__.RAST.CDS.2096 or Bacillus_velezensis_L_H15__.RAST.CDS.7
   MetaNetX MNXR2756

5. Isocitrate:NADP+ Oxidoreductase (Decarboxylating) Ec:1.1.1.42
   Isocitrate + NADP+ <=> oxalatosuccinate(3-) + H+ + NADPH  (cytosol)
   Genes: Bacillus_velezensis_L_H15__.RAST.CDS.2734
   KEGG R01899; MetaNetX MNXR105340

6. Oxalosuccinate:NADP+ Oxidoreductase (Decarboxylating) Ec:1.1.1.42
   oxalatosuccinate(3-) + H+ => 2-Oxoglutarate + CO2  (cytosol)
   Genes: Bacillus_velezensis_L_H15__.RAST.CDS.2734
   KEGG R00268; MetaNetX MNXR105305

Subsystem: Unassigned